Organism: Amblyomma triste. Proteins placed by automatic annotation (unreviewed entries).

Member: non-specific serine/threonine protein kinase (EC 2.7.11.1). Genes: A0A023GCF4
  L-seryl-[protein] + ATP = O-phospho-L-seryl-[protein] + ADP + H(+) [RHEA:17989]
  L-threonyl-[protein] + ATP = O-phospho-L-threonyl-[protein] + ADP + H(+) [RHEA:46608]
Other members. Genes: A0A023G3P0, A0A023G8J2, A0A023G9C9, A0A023GAI3, A0A023GCA3, A0A023GD14, A0A023GDD2, A0A023GDJ5, A0A023GEH5, A0A023GFB4, A0A023GFQ5, A0A023GH49, A0A023GH76, A0A023GH83, A0A023GK62, A0A023GKT6, A0A023GL11, A0A023GLG9, A0A023GLK1, A0A023GLK2, A0A023GNJ3

Pathway: protein ubiquitination (protein modification) in Amblyomma triste.
